Valine, leucine, and isoleucine metabolism in Leuconostoc fallax KCTC 3537
Subsystem of EMBL GEMs Leuconostoc fallax KCTC 3537, a genome-scale metabolic model of Leuconostoc fallax KCTC 3537. It holds 7 reactions and 2 genes.
The model file names no subsystems; reactions are grouped by the subsystem or pathway that their identifiers have in BiGG, VMH, KEGG or MetaCyc, so a group may be only a fragment of its pathway.

1. 2-aceto-2-hydroxybutanoate synthase, EC 2.2.1.6
   2-Oxobutanoate + H+ + Pyruvate → (S)-2-Aceto-2-hydroxybutanoate + CO2  (cytosol)
   Genes: WP_010007762.1

2. Ketol-acid reductoisomerase (2-Acetolactate), EC 1.1.1.86
   (S)-2-Aceto-2-hydroxybutanoate + H+ + NADPH ⇌ (R)-2,3-Dihydroxy-3-methylpentanoate + NADP+  (cytosol)

3. Dihydroxy-acid dehydratase (2,3-dihydroxy-3-methylpentanoate), EC 4.2.1.9
   (R)-2,3-Dihydroxy-3-methylpentanoate → (S)-3-Methyl-2-oxopentanoate + H2O  (cytosol)

4. Isoleucine transaminase, EC 2.6.1.42
   2-Oxoglutarate + L-Isoleucine ⇌ (S)-3-Methyl-2-oxopentanoate + L-Glutamate  (cytosol)
   Genes: WP_010008663.1

5. Leucine transaminase, EC 2.6.1.67
   2-Oxoglutarate + L-Leucine ⇌ 4-Methyl-2-oxopentanoate + L-Glutamate  (cytosol)
   Genes: WP_010008663.1

6. Valine transaminase, EC 2.6.1.6
   2-Oxoglutarate + L-Valine ⇌ 3-Methyl-2-oxobutanoate + L-Glutamate  (cytosol)
   Genes: WP_010008663.1

7. Acetolactate synthase, EC 2.2.1.6
   H+ + 2 Pyruvate → (S)-2-Acetolactate + CO2  (cytosol)
   Genes: WP_010007762.1